Organism: Vigna radiata
Source: PlantRegMap
Method: promoter motif matches that lie in conserved elements or pass the FunTFBS conservation filter

Targets with a functional binding site (FunTFBS) (21):
Vradi0043s00470, Vradi0146s00120, Vradi0160s00140, Vradi0190s00230, Vradi01g00710, Vradi0239s00040, Vradi02g01860, Vradi02g09490, Vradi03g07950, Vradi04g09020, Vradi05g04820, Vradi06g00810, Vradi06g06420, Vradi06g12410, Vradi07g05240, Vradi07g12870, Vradi07g20790, Vradi09g08330, Vradi10g07240, Vradi11g09750, Vradi11g10050

Targets with a motif in a conserved element (236):
Vradi0007s00550, Vradi0007s00670, Vradi0007s01660, Vradi0023s00720, Vradi0048s00890, Vradi0083s00130, Vradi0083s00370, Vradi0083s00720, Vradi0083s00830, Vradi0083s00990, Vradi0086s00190, Vradi0086s00550, Vradi0111s00070, Vradi0111s00330, Vradi0133s00090, Vradi0134s00350, Vradi0134s00540, Vradi0137s00060, Vradi0153s00070, Vradi0160s00170, Vradi0169s00280, Vradi0176s00130, Vradi0180s00040, Vradi0183s00150, Vradi0184s00130,
Vradi0184s00310, Vradi0194s00070, Vradi0198s00060, Vradi01g00450, Vradi01g01180, Vradi01g02870, Vradi01g03470, Vradi01g05450, Vradi01g06760, Vradi01g07000, Vradi01g07580, Vradi01g08060, Vradi01g08430, Vradi01g08620, Vradi01g08830, Vradi01g09200, Vradi01g09330, Vradi01g09510, Vradi01g10380, Vradi01g10770, Vradi01g11020, Vradi01g12230, Vradi0215s00360, Vradi0222s00120, Vradi0223s00430,
Vradi0228s00120, Vradi0233s00090, Vradi0235s00090, Vradi0236s00020, Vradi0246s00230, Vradi0265s00070, Vradi02g01850, Vradi02g02090, Vradi02g02330, Vradi02g03350, Vradi02g05460, Vradi02g05570, Vradi02g05950, Vradi02g08270, Vradi02g08660, Vradi02g08750, Vradi02g09570, Vradi02g09590, Vradi02g09630, Vradi02g11940, Vradi02g11960, Vradi02g12480, Vradi02g13730, Vradi02g14080, Vradi0322s00100,
Vradi0330s00050, Vradi0332s00090, Vradi0360s00070, Vradi0363s00100, Vradi0380s00060, Vradi0380s00180, Vradi03g01300, Vradi03g01730, Vradi03g01760, Vradi03g02270, Vradi03g02690, Vradi03g04180, Vradi03g06060, Vradi03g06590, Vradi03g07750, Vradi03g10280, Vradi0405s00040, Vradi0426s00030, Vradi0445s00010, Vradi0450s00060, Vradi0458s00020, Vradi04g00500, Vradi04g00790, Vradi04g00900, Vradi04g00980,
Vradi04g02890, Vradi04g03590, Vradi04g03820, Vradi04g03840, Vradi04g04660, Vradi04g05250, Vradi04g06000, Vradi04g06320, Vradi04g08090, Vradi04g08200, Vradi04g10540, Vradi04g11020, Vradi0553s00040, Vradi05g00990, Vradi05g01290, Vradi05g01660, Vradi05g03450, Vradi05g03460, Vradi05g04600, Vradi05g08310, Vradi05g09070, Vradi05g09550, Vradi05g13160, Vradi05g13680, Vradi05g14100,
Vradi05g14360, Vradi05g15560, Vradi05g17630, Vradi05g19540, Vradi05g20360, Vradi05g22170, Vradi05g23150, Vradi06g00210, Vradi06g01360, Vradi06g03780, Vradi06g05480, Vradi06g06410, Vradi06g09200, Vradi06g11410, Vradi06g14070, Vradi06g15130, Vradi06g15270, Vradi06g15450, Vradi06g16030, Vradi06g16350, Vradi06g16550, Vradi06g16660, Vradi07g01290, Vradi07g04090, Vradi07g04220,
Vradi07g10250, Vradi07g10530, Vradi07g13010, Vradi07g15640, Vradi07g17060, Vradi07g17860, Vradi07g18540, Vradi07g19100, Vradi07g19110, Vradi07g19950, Vradi07g20810, Vradi07g21950, Vradi07g22160, Vradi07g22840, Vradi07g23010, Vradi07g24970, Vradi07g26580, Vradi07g28120, Vradi07g28660, Vradi07g28820, Vradi07g29620, Vradi07g29770, Vradi07g30010, Vradi07g30810, Vradi07g30930,
Vradi08g00380, Vradi08g00420, Vradi08g01910, Vradi08g01990, Vradi08g03800, Vradi08g05540, Vradi08g07000, Vradi08g08140, Vradi08g09500, Vradi08g11360, Vradi08g11580, Vradi08g12450, Vradi08g12620, Vradi08g15330, Vradi08g16200, Vradi08g17270, Vradi08g17780, Vradi08g18180, Vradi08g18710, Vradi08g22330, Vradi08g22350, Vradi08g23010, Vradi09g01830, Vradi09g02580, Vradi09g03540,
Vradi09g04340, Vradi09g05660, Vradi09g06090, Vradi09g06530, Vradi09g06810, Vradi09g06840, Vradi09g07930, Vradi09g09450, Vradi10g00630, Vradi10g02290, Vradi10g04620, Vradi10g04980, Vradi10g05220, Vradi10g05410, Vradi10g06220, Vradi10g06400, Vradi10g08510, Vradi10g10820, Vradi10g10890, Vradi10g11070, Vradi11g00340, Vradi11g00590, Vradi11g01370, Vradi11g02210, Vradi11g02950,
Vradi11g04930, Vradi11g05560, Vradi11g05790, Vradi11g06220, Vradi11g07000, Vradi11g08330, Vradi11g08380, Vradi11g09870, Vradi11g09890, Vradi11g11020, Vradi11g12050

Regulon: Vradi06g02390 targets
